MapMan bin: Protein modification > phosphorylation > CMGC protein kinase superfamily > protein kinase (STN)
Species: Tripterygium wilfordii
Database: MapMan bin assignment (PLAZA 5.0)
Identifier: 18.4.3.8
Parent bin: Protein modification > phosphorylation > CMGC protein kinase superfamily

Genes assigned to this bin (2):
- TWI53G1769
- TWI31G1069
